Type II secretion/Type IV pili in Salinivibrio kushneri AL184

Genome GCF_005280275.1 (Gammaproteobacteria); 19 of 27 orthologous groups present.

- EpsS, Type II secretion system pilotin AspS/EpsS (COG6003): FCN78_RS08360 (WP_069362196.1, 125 aa)
- FimT, Type IV pilus assembly protein FimT or FimU (COG4970): FCN78_RS10345 (WP_077659721.1, 198 aa)
- GspC, Type II secretion system/type IV pili GspC/PulC/PilP protein, contains PDZ domain (COG3031): FCN78_RS12480 (WP_069360803.1, 308 aa)
- GspD, Type II/type III secretion systems/type IV pilus secretin GspD/PulD/PilQ/YscC/InvG/EscC/HrcC,GspD/ SctC family (COG1450): FCN78_RS12475 (WP_198534770.1, 665 aa)
- GspE, Type II secretion system/type IV pilus assembly ATPase GspE/PulE/PilB (COG2804): FCN78_RS02190 (WP_077659062.1, 560 aa), FCN78_RS12470 (WP_077659644.1, 511 aa)
- GspF, Type II secretion system/type IV pilus membrane platform protein GspF/PulF/PilC (COG1459): FCN78_RS02185 (WP_069363365.1, 404 aa), FCN78_RS12465 (WP_077659645.1, 411 aa)
- GspL, Type II secretion system/type IV pilus alignment protein GspL/PulL/PilM (COG4972): FCN78_RS01225 (WP_077659173.1, 298 aa)
- GspM, Type II secretion system/type IV pilus alignment protein GspM/PulM/PilN (COG3166): FCN78_RS01230 (WP_077458671.1, 193 aa)
- GspN, Type II secretion system protein GspN/PulN (COG6001): FCN78_RS12425 (WP_077659649.1, 248 aa)
- GspO, Type II secretion system/type IV prepilin peptidase GspO/PulO/PilD (COG1989): FCN78_RS02180 (WP_077659061.1, 289 aa)
- GspO, Type II secretion system/type IV prepilin peptidase GspO/PulO/PilD (COG2165): FCN78_RS12460 (WP_069360806.1, 144 aa)
- ComE, Type II secretion system/DNA uptake membrane channel ComE/HofQ (COG4796): FCN78_RS01245 (WP_201258655.1, 581 aa)
- PulJ, Type II secretion system protein PulJ/XcpW (COG4795): FCN78_RS10340 (WP_077659722.1, 226 aa), FCN78_RS12445 (WP_077659646.1, 212 aa)
- PilO, Type II secretion system/type IV pilus alignment protein PilO (COG3167): FCN78_RS01235 (WP_158014693.1, 193 aa)
- FimV, Type IV pilus assembly protein FimV (COG3170): FCN78_RS09515 (WP_137317903.1, 1537 aa)
- PilA, Type IV pilus major pilin PilA (COG4969): FCN78_RS02195 (WP_077659063.1, 138 aa)
- PilF, Type IV pilus assembly pilotin PilF, contains TPR repeats (COG3063): FCN78_RS09840 (WP_077659355.1, 702 aa), FCN78_RS10095 (WP_069363247.1, 251 aa)
- PilT, Type IV pilus retraction ATPase PilT/PilU (COG2805): FCN78_RS11035 (WP_069362086.1, 338 aa)
- PilV, Type IV pilus minor pilin/pseudopilin PilV (COG4967): FCN78_RS10330 (WP_077659724.1, 140 aa)
Not found in this genome: GspS (COG6002), PilE (COG4968), PilJ (COG6004), PilW (COG4966), PilX (COG4726), PilY1 (COG3419), PilX2 (COG6006), PilY2 (COG6005)
